Organism: Spongiibacter nanhainus. Proteins placed by automatic annotation (unreviewed entries).

Member: chorismate lyase (EC 4.1.3.40). Genes: ubiC (I6N98_18225, A0A7T4URD5)
  chorismate = 4-hydroxybenzoate + pyruvate [RHEA:16505]
Member: 4-hydroxybenzoate polyprenyltransferase (EC 2.5.1.39). Genes: ubiA (I6N98_18220, A0A7T4R0U2)
  all-trans-octaprenyl diphosphate + 4-hydroxybenzoate = 4-hydroxy-3-(all-trans-octaprenyl)benzoate + diphosphate [RHEA:27782]
Member: 2-methoxy-6-polyprenyl-1,4-benzoquinol methylase (EC 2.1.1.201); demethylmenaquinone methyltransferase (EC 2.1.1.163). Genes: ubiE (I6N98_03625, A0A7T4R1Y1)
  a 2-methoxy-6-(all-trans-polyprenyl)benzene-1,4-diol + S-adenosyl-L-methionine = a 5-methoxy-2-methyl-3-(all-trans-polyprenyl)benzene-1,4-diol + S-adenosyl-L-homocysteine + H(+) [RHEA:28286]
  a 2-demethylmenaquinol + S-adenosyl-L-methionine = a menaquinol + S-adenosyl-L-homocysteine + H(+) [RHEA:42640]
Member: 4-hydroxy-3-polyprenylbenzoate decarboxylase (EC 4.1.1.98). Genes: ubiD (I6N98_17475, A0A7T4R0L9)
  a 4-hydroxy-3-(all-trans-polyprenyl)benzoate + H(+) = a 2-(all-trans-polyprenyl)phenol + CO2 [RHEA:41680]
Member: 3-demethylubiquinol 3-O-methyltransferase (EC 2.1.1.64); 2-polyprenyl-6-hydroxyphenol methylase (EC 2.1.1.222). Genes: ubiG (I6N98_10655, A0A7T4QXY7)
  a 3-demethylubiquinol + S-adenosyl-L-methionine = a ubiquinol + S-adenosyl-L-homocysteine + H(+) [RHEA:44380]
  a 3-(all-trans-polyprenyl)benzene-1,2-diol + S-adenosyl-L-methionine = a 2-methoxy-6-(all-trans-polyprenyl)phenol + S-adenosyl-L-homocysteine + H(+) [RHEA:31411]
Member: 3-demethoxyubiquinol 3-hydroxylase (EC 1.14.99.60). Genes: coq7 (I6N98_06030, A0A7T4R301)
  a 5-methoxy-2-methyl-3-(all-trans-polyprenyl)benzene-1,4-diol + AH2 + O2 = a 3-demethylubiquinol + A + H2O [RHEA:50908]
Other members. Genes: ubiJ (I6N98_03620, A0A7T4R231), ubiB (I6N98_03615, A0A7T4R254), I6N98_17185 (A0A7T4UPV2), ubiH (I6N98_17190, A0A7T4UQ08), ubiK (I6N98_17365, A0A7T4UQE2)

Pathway: ubiquinone biosynthesis (cofactor biosynthesis) in Spongiibacter nanhainus.
